MapMan bin: Carbohydrate metabolism > fermentation > acetic acid biosynthesis
Species: Davidia involucrata
Database: MapMan bin assignment (PLAZA 5.0)
Identifier: 3.11.1
Parent bin: Carbohydrate metabolism > fermentation
Child terms with annotated genes: Carbohydrate metabolism > fermentation > acetic acid biosynthesis > alcohol dehydrogenase (ADH) (3); Carbohydrate metabolism > fermentation > acetic acid biosynthesis > aldehyde dehydrogenase (ALDH2B) (3)

Carbohydrate metabolism > fermentation > acetic acid biosynthesis > alcohol dehydrogenase (ADH) (3):
- Dinv25808
- Dinv25805
- Dinv24336

Carbohydrate metabolism > fermentation > acetic acid biosynthesis > aldehyde dehydrogenase (ALDH2B) (3):
Dinv09158 Dinv15313 Dinv20673
